One carbon pool by folate in unclassified Oscillibacter (metagenomic species pangenome msp_0435)
Subsystem of Gut microbiome atlas model msp_0435, a genome-scale metabolic model of unclassified Oscillibacter (metagenomic species pangenome msp_0435). It holds 13 reactions.
The model file names no subsystems; reactions are grouped by the subsystem or pathway that their identifiers have in BiGG, VMH, KEGG or MetaCyc, so a group may be only a fragment of its pathway.

1. 5,6,7,8-Tetrahydrofolate:NAD+ oxidoreductase, EC 1.5.1.3
   NADH + H+ + Dihydrofolate → NAD + Tetrahydrofolate  (cytosol)

2. Formate:tetrahydrofolate ligase (ADP-forming), EC 3.5.4.9, 6.3.4.3
   ATP + Formate + Tetrahydrofolate → ADP + Phosphate + 10-Formyltetrahydrofolate  (cytosol)

3. 5,10-Methenyltetrahydrofolate 5-hydrolase(decyclizing), EC 3.5.4.9, 6.3.4.3
   H2O + 5-10-Methenyltetrahydrofolate ⇌ H+ + 10-Formyltetrahydrofolate  (cytosol)

4. 10-Formyltetrahydrofolate:L-methionyl-tRNA N-formyltransferase, EC 2.1.2.9
   10-Formyltetrahydrofolate + L-Methionyl-tRNA → H+ + Tetrahydrofolate + N-Formylmethionyl-tRNA  (cytosol)

5. dihydrofolate reductase, EC 1.5.1.3
   2 NADP + Tetrahydrofolate → 2 NADPH + 2 H+ + Folate  (cytosol)

6. 5,6,7,8-Tetrahydrofolate:NAD+ oxidoreductase, EC 1.5.1.3
   2 NAD + Tetrahydrofolate ⇌ 2 NADH + 2 H+ + Folate  (cytosol)

7. 5,6,7,8-Tetrahydrofolate:NADP+ oxidoreductase, EC 1.5.1.3
   NADPH + H+ + Dihydrofolate → NADP + Tetrahydrofolate  (cytosol)

8. 5,10-methylenetetrahydrofolate:NADP+ oxidoreductase, EC 1.5.1.5
   NADP + 5-10-Methylenetetrahydrofolate ⇌ NADPH + 5-10-Methenyltetrahydrofolate  (cytosol)

9. rxn03005, EC 2.1.2.2
   H2O + 5-10-Methenyltetrahydrofolate + GAR → 2 H+ + Tetrahydrofolate + N-Formyl-GAR  (cytosol)

10. Dihydrofolate:NAD+ oxidoreductase, EC 1.5.1.3
   NAD + Dihydrofolate → NADH + H+ + Folate  (cytosol)

11. Dihydrofolate:NADP+ oxidoreductase, EC 1.5.1.3
   NADP + Dihydrofolate → NADPH + H+ + Folate  (cytosol)

12. 5-Formyltetrahydrofolate cyclo-ligase (ADP-forming), EC 6.3.3.2
   ATP + 5-Formyltetrahydrofolate → ADP + Phosphate + 5-10-Methenyltetrahydrofolate  (cytosol)

13. 5-methyltetrahydrofolate:NAD+ oxidoreductase, EC 1.5.1.20
   NADH + H+ + 5-10-Methylenetetrahydrofolate → NAD + 5-Methyltetrahydrofolate  (cytosol)